A KEGG organism pathway
Organism: Deinococcus gobiensis (Prokaryotes > Bacteria > Deinococcota > Deinococcus)
Derived from the reference map by orthology, which does not show that the pathway is active here.

## Reactions
* Chloroacetic acid => Glycolate. Chloroacetic acid + H2O <=> Glycolate + Hydrochloric acid (R05287, EC 3.8.1.2). Catalysed by 2-haloacid dehalogenase: DGo_CA2868.
* 4-Chlorocatechol => 5-Chloro-2-hydroxymuconic semialdehyde. 4-Chlorocatechol + Oxygen <=> 5-Chloro-2-hydroxymuconic semialdehyde (R05406, EC 1.13.11.2). Catalysed by catechol 2,3-dioxygenase: DGo_CA2285.

Name of this pathway: Chlorocyclohexane and chlorobenzene degradation - Deinococcus gobiensis
KEGG pathway dgo00361
Class: Metabolism > Xenobiotics biodegradation and metabolism
